A KEGG organism pathway
Organism: Paenimyroides ceti (Prokaryotes > Bacteria > Bacteroidota > Paenimyroides)
Projected from a reference pathway through KEGG orthologs, so not all of it need apply to this organism.
Only part of this genome's gene assignments is listed here.

## Reactions
- L-Tyrosine <=> 3-(4-Hydroxyphenyl)pyruvate. L-Tyrosine + 2-Oxoglutarate <=> 3-(4-Hydroxyphenyl)pyruvate + L-Glutamate (R00734, EC 2.6.1.1). Catalysed by aspartate aminotransferase: ACKVMI_06315.

This pathway is Novobiocin biosynthesis - Paenimyroides ceti.
KEGG pathway pcet00401
Class: Metabolism > Biosynthesis of other secondary metabolites
